# Cldn16
Organism: Mus musculus (translated from human by orthology)
Evidence: text mining, prediction, high-throughput screens or automatic expansion of pathway diagrams; not curated as such by hand
Identifier: Q925N4
Protein name: Claudin-16

Text-mined or predicted regulation:
1. Dnmt1 (DNA (cytosine-5)-methyltransferase 1) induces transcription of Cldn16 [ExTRI; PMID 15353399]
2. Transcription factors without a cited paper, each regulates transcription of Cldn16: Cebpa, Ctcf, Foxa1, Gata2, Hnf4a, Stat1, Tp53 [PAZAR, DoRothEA confidence D]; Ep300 [ENCODE-distal, ENCODE-proximal]; Grhl2, Prdm1, Tp63 [ReMap, DoRothEA confidence D]; Rad21 [ENCODE-proximal]